One subsystem of EMBL GEMs Amycolatopsis halophila YIM 93223, a genome-scale metabolic model of Amycolatopsis halophila YIM 93223: 5 reactions and 6 genes.
The model file names no subsystems; reactions are grouped by the subsystem or pathway that their identifiers have in BiGG, VMH, KEGG or MetaCyc, so a group may be only a fragment of its pathway.

- Acetyl-CoA + Decanoyl CoA <-> 3-Oxododecanoyl-CoA + CoA in the cytosol. Acetyl CoA C acyltransferase  decanoyl CoA (EC 2.3.1.16), encoded by WP_034269938.1.
- Acetyl-CoA + Dodecanoyl CoA n C120CoA <-> 3-Oxotetradecanoyl-CoA + CoA in the cytosol. Acetyl CoA C acyltransferase  dodecanoyl CoA, encoded by WP_034269938.1.
- O2 + 2 2-Methylbutanoyl-CoA -> 2 H2O + 2 Trans-2-Methylbut-2-enoyl-CoA in the cytosol. Acyl CoA dehydrogenase  2 methylbutnoyl CoA (EC 1.3.99.2), encoded by WP_034270170.1 or WP_051399429.1 or WP_051400342.1.
- NAD+ + Decanoyl CoA <-> Trans-Dec-2-enoyl-CoA + H+ + NADH in the cytosol. Acyl CoA dehydrogenase  decanoyl CoA (EC 1.1.1, 1.3.99.3), encoded by WP_034268902.1 or WP_034275109.1.
- NAD+ + Dodecanoyl CoA n C120CoA <-> H+ + NADH + Trans Dodec 2 enoyl CoA in the cytosol. Acyl CoA dehydrogenase  dodecanoyl CoA, encoded by WP_034268902.1 or WP_034275109.1.

Subsystem: Lipids